Riboflavin metabolism - Mycoplasmopsis fermentans M64
KEGG pathway mfm00740
Organism: Mycoplasmopsis fermentans M64 (Prokaryotes > Bacteria > Mycoplasmatota > Mycoplasmopsis)
Derived from the reference map by orthology, which does not show that the pathway is active here.
Class: Metabolism > Metabolism of cofactors and vitamins

Reactions:
Riboflavin => FMN. ATP + Riboflavin <=> ADP + FMN (R00549, EC 2.7.1.26). Catalysed by riboflavin kinase / FMN adenylyltransferase: ribF (MfeM64YM_0323).
FMN => FAD. ATP + FMN <=> Diphosphate + FAD (R00161, EC 2.7.7.2). Catalysed by riboflavin kinase / FMN adenylyltransferase: ribF.
FMN => Reduced FMN. Reduced FMN + NADP+ <=> FMN + NADPH + H+ (R05706, EC 1.5.1.38). Catalysed by FMN reductase (NADPH): MfeM64YM_0631.
